# Nucleotide excision repair - Vreelandella neptunia ATCC BAA-805
KEGG pathway hnp03420
Organism: Vreelandella neptunia ATCC BAA-805 (Prokaryotes > Bacteria > other Gammaproteobacteria > Vreelandella)
Genes are placed on KEGG's reference pathway by orthology. The organism may not use every step.
Class: Genetic Information Processing > Replication and repair

Nucleotide excision repair (NER) is a mechanism to recognize and repair bulky DNA damage caused by compounds, environmental carcinogens, and exposure to UV-light. In humans hereditary defects in the NER pathway are linked to at least three diseases: xeroderma pigmentosum (XP), Cockayne syndrome (CS), and trichothiodystrophy (TTD). The repair of damaged DNA involves at least 30 polypeptides within two different sub-pathways of NER known as transcription-coupled repair (TCR-NER) and global genome repair (GGR-NER). TCR refers to the expedited repair of lesions located in the actively transcribed strand of genes by RNA polymerase II (RNAP II). In GGR-NER the first step of damage recognition involves XPC-hHR23B complex together with XPE complex (in prokaryotes, uvrAB complex). The following steps of GGR-NER and TCR-NER are similar.

## Genes
- mfd (SR894_11255): transcription-repair coupling factor [K03723; EC 5.6.2.4]
- uvrA (SR894_00345): excinuclease ABC subunit UvrA [K03701]
- uvrB (SR894_10500): excinuclease ABC subunit UvrB [K03702]
- uvrC (SR894_12660): excinuclease ABC subunit UvrC [K03703]
- SR894_07730: ATP-dependent helicase [K03657; EC 5.6.2.4]
- SR894_08060: UvrD-helicase domain-containing protein [K03657; EC 5.6.2.4]
- uvrD (SR894_21975): DNA helicase II [K03657; EC 5.6.2.4]
- polA (SR894_16465): DNA polymerase I [K02335; EC 2.7.7.7]
- ligA (SR894_03205): NAD-dependent DNA ligase LigA [K01972; EC 6.5.1.2]
- ligB (SR894_22835): NAD-dependent DNA ligase LigB [K01972; EC 6.5.1.2]
- SR894_00975: ATP-dependent DNA helicase [K10844; EC 5.6.2.3]
